MapMan bin: RNA biosynthesis > transcriptional regulation > transcription factor (SBP)
Species: Cardamine hirsuta
Database: MapMan bin assignment (PLAZA 5.0)
Identifier: 15.5.18
Parent bin: RNA biosynthesis > transcriptional regulation

Genes assigned to this bin (15):
- CARHR137240
- CARHR043370
- CARHR194170
- CARHR000270
- CARHR257710
- CARHR168220
- CARHR070130
- CARHR026940
- CARHR170330
- CARHR142430
- CARHR021440
- CARHR062040
- CARHR180600
- CARHR090250
- CARHR127930
